Glycerol degradation via glycerol kinase pathway in Mycobacterium senuense

Class: Polyol metabolism. Proteins placed by automatic annotation (unreviewed entries).

Sub-pathway: sn-glycerol 3-phosphate from glycerol
Step 1 of 1: glycerol kinase (EC 2.7.1.30). Genes: glpK (MSEN_28090, A0A7I9XMD7)
  glycerol + ATP = sn-glycerol 3-phosphate + ADP + H(+) [RHEA:21644]
